Pyruvate fermentation in Hoylesella loescheii DSM 19665 = JCM 12249 = ATCC 15930

Class: Fermentation. Proteins placed by automatic annotation (unreviewed entries).

Sub-pathway: formate from pyruvate
Step 1 of 1: formate C-acetyltransferase (EC 2.3.1.54). Genes: HMPREF1991_00279 (A0A069QM06)
  formate + acetyl-CoA = pyruvate + CoA [RHEA:11844]
